DNA replication in Lautropia dentalis

Class: Genetic information processing. Proteins placed by automatic annotation (unreviewed entries).

Member: ribonucleoside-diphosphate reductase (EC 1.17.4.1). Genes: nrdF (EHV23_09220, A0A3R8LPZ6), nrdE (EHV23_09225, A0A426FLK9)
  a 2'-deoxyribonucleoside 5'-diphosphate + [thioredoxin]-disulfide + H2O = a ribonucleoside 5'-diphosphate + [thioredoxin]-dithiol [RHEA:23252]
